Heme biosynthesis in Chania multitudinisentens RB-25

Genome GCF_000520015.2 (Gammaproteobacteria); 12 of 14 orthologous groups present.

- GlnS, Glutamyl-tRNA synthetase (COG0008; EC 6.1.1.17): Z042_RS08795 (WP_024909944.1, 299 aa), Z042_RS11695 (WP_024913399.1, 471 aa), Z042_RS20935 (WP_024911513.1, 554 aa)
  tRNA(Glu) + L-glutamate + ATP = L-glutamyl-tRNA(Glu) + AMP + diphosphate
- HemA, Glutamyl-tRNA reductase (COG0373; EC 1.2.1.70): Z042_RS14500 (WP_024910966.1, 418 aa)
  (S)-4-amino-5-oxopentanoate + tRNA(Glu) + NADP(+) = L-glutamyl-tRNA(Glu) + NADPH + H(+)
- HemL, Glutamate-1-semialdehyde aminotransferase (COG0001; EC 5.4.3.8): Z042_RS13630 (WP_162149758.1, 2874 aa), Z042_RS22940 (WP_024910388.1, 429 aa)
  (S)-4-amino-5-oxopentanoate = 5-aminolevulinate
- HemB, Delta-aminolevulinic acid dehydratase (porphobilinogen synthase) (COG0113; EC 4.2.1.24): Z042_RS02660 (WP_024912272.1, 340 aa)
  2 5-aminolevulinate = porphobilinogen + 2 H2O + H(+)
- HemC, Porphobilinogen deaminase (COG0181; EC 2.5.1.61): Z042_RS03110 (WP_024912360.1, 313 aa)
  4 porphobilinogen + H2O = hydroxymethylbilane + 4 NH4(+)
- HemD, Uroporphyrinogen-III synthase (COG1587; EC 4.2.1.75): Z042_RS03115 (WP_024912361.1, 246 aa)
  hydroxymethylbilane = uroporphyrinogen III + H2O
- HemE, Uroporphyrinogen-III decarboxylase (COG0407; EC 4.1.1.37): Z042_RS02460 (WP_024914155.1, 354 aa)
  uroporphyrinogen III + 4 H(+) = coproporphyrinogen III + 4 CO2
- HemF, Coproporphyrinogen III oxidase, oxygen-dependent (COG0408; EC 1.3.3.3): Z042_RS11390 (WP_024912597.1, 306 aa)
  coproporphyrinogen III + O2 + 2 H(+) = protoporphyrinogen IX + 2 CO2 + 2 H2O
- HemN, Coproporphyrinogen III oxidase, SAM-dependent (COG0635; EC 1.3.98.3): Z042_RS04315 (WP_024913535.1, 457 aa), Z042_RS05565 (WP_024914380.1, 437 aa), Z042_RS08555 (WP_037407530.1, 383 aa)
  coproporphyrinogen III + 2 S-adenosyl-L-methionine = protoporphyrinogen IX + 2 5'-deoxyadenosine + 2 L-methionine + 2 CO2
- FldA, Protoporphyrinogen IX dehydrogenase (menaquionone) (COG0716; EC 1.3.5.3): Z042_RS04175 (WP_024912942.1, 146 aa), Z042_RS09290 (WP_024910042.1, 172 aa), Z042_RS09845 (WP_024910147.1, 149 aa), Z042_RS13285 (WP_024913599.1, 200 aa), Z042_RS20915 (WP_024911517.1, 179 aa), Z042_RS24035 (WP_024912144.1, 221 aa)
  protoporphyrinogen IX + 3 a quinone = protoporphyrin IX + 3 a quinol
- HemH, Protoheme ferro-lyase (ferrochelatase) (COG0276; EC 4.99.1.1): Z042_RS21565 (WP_024913916.1, 320 aa)
- CysG2, Siroheme synthase (precorrin-2 oxidase/ferrochelatase domain) (COG1648; EC 1.3.1.76): Z042_RS22695 (WP_024910437.1, 476 aa)
  precorrin-2 + NAD(+) = sirohydrochlorin + NADH + 2 H(+)
Not found in this genome: HemY (COG1232), HemJ (COG1981)
